A KEGG organism pathway
Organism: Primulina huaijiensis (Eukaryotes > Plants > Eudicots > African violet family)
Projected from a reference pathway through KEGG orthologs, so not all of it need apply to this organism.
Only part of this genome's gene assignments is listed here.

Genes
  140959618: DNA polymerase II subunit B4 [K02326; EC 2.7.7.7]
  140979927: ruvB-like protein 1 [K04499; EC 5.6.2.4]
  140957358: ubiquitin carboxyl-terminal hydrolase 2-like [K05610; EC 3.4.19.12]
  140973032: ubiquitin carboxyl-terminal hydrolase 2-like [K05610; EC 3.4.19.12]
  140966066: histone deacetylase 19-like [K06067; EC 3.5.1.98]
  140967540: histone deacetylase 6 [K06067; EC 3.5.1.98]
  140968961: histone deacetylase 19 isoform X1 [K06067; EC 3.5.1.98]
  140969252: histone deacetylase 9 isoform X1 [K06067; EC 3.5.1.98]
  140974241: histone deacetylase 19-like [K06067; EC 3.5.1.98]
  140987877: histone deacetylase 9-like isoform X1 [K06067; EC 3.5.1.98]
  140962328: WD-40 repeat-containing protein MSI4-like [K10752]
  140973540: histone-binding protein MSI1-like isoform X1 [K10752]
  140983759: WD-40 repeat-containing protein MSI2-like [K10752]
  140957522: histone H2A variant 1 [K11251]
  140959847: histone H2A [K11251]
  140962133: probable histone H2A variant 3 [K11251]
  140963773: probable histone H2A.1 [K11251]
  140965779: histone H2A-like [K11251]
  140966737: histone H2A.6 [K11251]
  140968297: probable histone H2A variant 3 [K11251]
  140973404: histone H2A variant 1 [K11251]
  140978714: histone H2AX [K11251]
  140979537: histone H2A.2-like [K11251]
  140979920: probable histone H2A variant 3 [K11251]
  140980152: histone H2A.2 [K11251]
  140981389: probable histone H2A variant 3 [K11251]
  140988024: histone H2A.6-like [K11251]
  140991408: probable histone H2A.1 [K11251]
  140957063: enhancer of polycomb-like protein [K11322]
  140979323: DNA methyltransferase 1-associated protein 1 [K11324]
  140974338: uncharacterized protein [K11338; EC 5.6.2.3]
  140976240: uncharacterized protein [K11338; EC 5.6.2.3]
  140976373: actin-related protein 4 [K11340]
  140986387: SWI/SNF-related matrix-associated actin-dependent regulator of chromatin subfamily B member 1 [K11648]
  140957533: SWI/SNF complex component SNF12 homolog [K11650]
  140966944: actin-related protein 6 [K11662]
  140986500: zinc finger HIT domain-containing protein 1 [K11663]
  140959776: INO80 complex subunit C [K11667]
  140965879: actin-related protein 5 [K11672]
  140978544: actin-related protein 8 [K11673]

The pathway described above: ATP-dependent chromatin remodeling - Primulina huaijiensis
KEGG pathway phua03082
Class: Genetic Information Processing > Chromosome
